Regulon: OGLUM05G13600 targets (part 1 of 5)
Species: Oryza glumaepatula
Database: PlantRegMap
Method: promoter scan with the factor's binding motif, no further support

Genes with the motif in their promoter (9728):
OGLUM05G22130 OGLUM11G13100 OGLUM05G08160 OGLUM04G29240 OGLUM09G13000 OGLUM12G05520 OGLUM06G22340 OGLUM01G07530 OGLUM06G01550 OGLUM01G11090 OGLUM09G20090 OGLUM03G41270 OGLUM01G45350 OGLUM03G25160 OGLUM07G19090 OGLUM12G05720 OGLUM07G22850 OGLUM01G02910 EPlOGLuG00000001974 OGLUM03G19190 OGLUM08G17350 OGLUM01G47600 OGLUM08G04410 OGLUM06G11620 OGLUM04G21540
OGLUM01G21090 OGLUM04G19470 EPlOGLuG00000001022 OGLUM06G16730 OGLUM03G34790 OGLUM07G22890 OGLUM02G05510 OGLUM03G07920 OGLUM06G19730 OGLUM06G05590 OGLUM10G06680 OGLUM12G05890 OGLUM10G14230 OGLUM11G14490 OGLUM06G22060 OGLUM01G13060 OGLUM05G00830 OGLUM11G01810 OGLUM01G34990 OGLUM03G29320 OGLUM09G18730 OGLUM05G04910 OGLUM04G23610 OGLUM07G20660 OGLUM01G15840
OGLUM02G27050 OGLUM02G09260 EPlOGLuG00000000324 OGLUM01G19840 OGLUM11G01840 OGLUM12G05190 OGLUM01G35460 OGLUM07G10670 OGLUM09G17630 OGLUM03G27710 OGLUM06G25220 OGLUM06G20970 OGLUM04G02620 OGLUM05G18450 OGLUM09G06220 OGLUM11G10730 OGLUM04G11360 OGLUM03G08910 EPlOGLuG00000001084 OGLUM01G48620 OGLUM11G16400 OGLUM04G29460 OGLUM03G09850 OGLUM02G05730 OGLUM11G21730
OGLUM08G23510 EPlOGLuG00000001924 OGLUM02G09040 OGLUM05G12210 OGLUM03G14280 OGLUM08G16960 OGLUM01G23470 OGLUM12G10330 OGLUM09G09610 OGLUM08G24030 OGLUM02G34660 EPlOGLuG00000003386 OGLUM04G18100 OGLUM02G27370 OGLUM12G11450 OGLUM01G31210 OGLUM11G07530 OGLUM02G16970 OGLUM04G06920 OGLUM09G19170 OGLUM04G13100 OGLUM04G13110 OGLUM03G30120 OGLUM02G31620 OGLUM01G34320
OGLUM12G13440 OGLUM03G08660 OGLUM02G15260 EPlOGLuG00000000577 OGLUM07G10230 OGLUM09G08940 OGLUM06G03880 OGLUM02G11900 OGLUM05G12780 OGLUM06G05150 OGLUM09G17560 OGLUM06G02010 OGLUM02G10710 OGLUM09G08640 OGLUM06G29110 OGLUM06G10810 OGLUM07G22510 OGLUM11G07630 OGLUM08G19110 OGLUM03G22170 OGLUM11G13780 OGLUM06G00290 OGLUM08G12600 OGLUM08G00290 OGLUM05G04920
EPlOGLuG00000002924 OGLUM04G06420 OGLUM02G33750 OGLUM01G38930 OGLUM07G06570 OGLUM03G26780 OGLUM05G03740 OGLUM04G30730 OGLUM07G20370 OGLUM02G31660 OGLUM11G22140 OGLUM06G05020 OGLUM03G00110 EPlOGLuG00000002746 OGLUM10G00720 OGLUM03G13680 OGLUM01G41050 OGLUM06G17150 OGLUM06G10830 OGLUM04G29980 OGLUM04G11810 OGLUM03G38990 OGLUM02G08070 OGLUM02G34270 OGLUM06G17230
OGLUM08G11960 OGLUM06G14920 EPlOGLuG00000001272 OGLUM05G09710 OGLUM03G20150 OGLUM02G22770 OGLUM04G27910 OGLUM12G01980 OGLUM08G18360 OGLUM12G09720 OGLUM07G25310 OGLUM01G26600 OGLUM03G22210 OGLUM03G01550 OGLUM07G25790 OGLUM05G18390 OGLUM07G21860 OGLUM12G20880 OGLUM09G04590 OGLUM12G12210 OGLUM03G23030 OGLUM12G01540 OGLUM04G12710 OGLUM03G00300 OGLUM08G22070
OGLUM12G02790 OGLUM08G17420 OGLUM06G02780 OGLUM01G42430 OGLUM01G20480 OGLUM05G27460 OGLUM05G13500 OGLUM10G08030 OGLUM02G16610 OGLUM07G24050 OGLUM09G08070 OGLUM07G06330 OGLUM11G21020 OGLUM11G03970 OGLUM07G24930 OGLUM06G24300 OGLUM02G38250 OGLUM01G22720 OGLUM11G13690 OGLUM12G18700 EPlOGLuG00000002755 OGLUM08G07700 OGLUM01G15940 OGLUM03G25350 EPlOGLuG00000003563
OGLUM02G04110 OGLUM01G05110 OGLUM05G06040 OGLUM01G41320 OGLUM06G10060 OGLUM02G39400 OGLUM06G07960 OGLUM02G23300 OGLUM08G13860 OGLUM06G04040 OGLUM12G20000 OGLUM07G25240 OGLUM03G15670 OGLUM09G03000 OGLUM06G08160 OGLUM05G01970 OGLUM07G18980 OGLUM03G24770 OGLUM05G06640 OGLUM09G00430 OGLUM08G21840 OGLUM05G08660 OGLUM03G40210 OGLUM10G12580 OGLUM08G23310
OGLUM12G02910 OGLUM11G10620 OGLUM08G08430 OGLUM01G41190 OGLUM09G11700 OGLUM06G03770 OGLUM01G25850 OGLUM08G08420 OGLUM11G11040 OGLUM06G28140 OGLUM07G13360 OGLUM01G50260 OGLUM03G37060 OGLUM07G24170 OGLUM12G17990 OGLUM10G00660 OGLUM11G05070 OGLUM03G07730 OGLUM05G09770 OGLUM03G13750 OGLUM01G09110 OGLUM09G17510 OGLUM07G13770 OGLUM05G25360 OGLUM01G09450
OGLUM02G10020 OGLUM04G18480 OGLUM01G46730 OGLUM01G43140 OGLUM01G03800 OGLUM03G01000 OGLUM05G13120 OGLUM03G21840 OGLUM01G00930 OGLUM03G41140 OGLUM07G19080 OGLUM05G20400 OGLUM10G15890 OGLUM10G13660 OGLUM01G18190 EPlOGLuG00000000362 OGLUM03G11910 OGLUM02G03980 OGLUM12G15800 OGLUM05G19800 OGLUM08G02970 OGLUM01G05240 OGLUM07G22690 OGLUM01G10390 OGLUM07G05380
OGLUM07G08070 OGLUM03G39260 OGLUM08G15930 OGLUM11G13990 OGLUM06G25390 OGLUM04G28960 OGLUM07G18030 OGLUM02G17520 OGLUM10G18620 OGLUM04G10760 OGLUM04G02200 OGLUM07G20520 OGLUM04G04660 OGLUM09G09350 OGLUM07G05070 OGLUM04G10210 OGLUM11G05900 OGLUM03G11680 OGLUM01G04750 OGLUM01G15540 OGLUM02G08400 OGLUM12G06640 OGLUM02G00760 OGLUM02G19650 OGLUM02G36110
OGLUM04G26840 OGLUM11G17870 OGLUM11G02980 OGLUM01G30560 OGLUM11G07700 OGLUM04G05920 OGLUM09G18170 OGLUM08G12370 EPlOGLuG00000000090 OGLUM02G00650 OGLUM01G49650 OGLUM03G22070 OGLUM02G10280 OGLUM08G12540 OGLUM08G24290 OGLUM02G34320 OGLUM06G22360 OGLUM02G04680 OGLUM02G16000 OGLUM04G11740 OGLUM02G31640 OGLUM05G01910 OGLUM12G07060 OGLUM07G10120 OGLUM03G32590
OGLUM02G05690 OGLUM02G37680 OGLUM04G11800 OGLUM09G11800 OGLUM02G24710 OGLUM01G22040 OGLUM01G49670 OGLUM01G39410 OGLUM06G18640 OGLUM01G01020 OGLUM12G12660 OGLUM04G18760 OGLUM11G09960 OGLUM02G34010 OGLUM07G21250 OGLUM05G22760 OGLUM05G07580 OGLUM02G07580 OGLUM01G25160 OGLUM05G28090 OGLUM01G49840 OGLUM07G19740 OGLUM02G39580 OGLUM12G06980 OGLUM09G04370
OGLUM06G07810 OGLUM01G12550 OGLUM11G15340 OGLUM01G45470 OGLUM04G00990 OGLUM10G15530 OGLUM03G23800 OGLUM02G15110 OGLUM08G23850 OGLUM01G24260 OGLUM05G03710 OGLUM10G03040 OGLUM09G10960 OGLUM07G25090 OGLUM03G21860 OGLUM12G13790 OGLUM08G23060 OGLUM02G36760 OGLUM12G21050 OGLUM07G15070 OGLUM08G05660 OGLUM02G03020 OGLUM05G10920 OGLUM04G13940 OGLUM06G20330
OGLUM03G12390 OGLUM10G00510 OGLUM06G27230 OGLUM05G21930 OGLUM01G06660 OGLUM07G15330 OGLUM09G15910 OGLUM08G01610 OGLUM04G15100 OGLUM12G03710 OGLUM06G14180 OGLUM07G07860 OGLUM01G03050 OGLUM04G21670 OGLUM05G26790 OGLUM02G18910 OGLUM03G25100 OGLUM01G14230 OGLUM04G10260 OGLUM03G15030 OGLUM11G22490 OGLUM11G17610 OGLUM06G16960 OGLUM09G04680 OGLUM02G28580
OGLUM01G07660 OGLUM03G35210 OGLUM08G22380 OGLUM11G02990 OGLUM10G19500 OGLUM03G07480 OGLUM05G11100 OGLUM06G28970 OGLUM03G19490 OGLUM07G04200 OGLUM02G26430 OGLUM03G12450 EPlOGLuG00000002359 OGLUM10G08650 OGLUM07G08100 OGLUM01G33750 OGLUM04G20360 OGLUM02G07970 OGLUM06G02430 OGLUM04G23200 OGLUM05G01560 OGLUM07G26970 OGLUM11G17280 OGLUM03G27400 OGLUM03G32400
OGLUM01G03180 OGLUM05G18490 OGLUM02G06340 OGLUM07G10110 OGLUM03G00530 OGLUM02G39150 OGLUM08G19440 OGLUM07G18710 OGLUM08G18830 OGLUM04G02690 OGLUM05G03080 OGLUM07G27270 OGLUM01G00740 OGLUM05G11130 OGLUM12G03640 OGLUM09G01670 OGLUM02G00310 OGLUM03G21920 OGLUM01G09590 OGLUM07G00770 OGLUM01G40900 OGLUM03G34770 OGLUM12G16310 OGLUM11G04640 OGLUM03G08440
OGLUM03G23150 OGLUM02G33530 OGLUM01G04650 OGLUM02G09460 OGLUM02G14630 OGLUM02G10930 OGLUM12G12480 OGLUM06G07130 OGLUM01G07130 OGLUM04G09690 OGLUM04G12090 OGLUM07G15700 OGLUM06G28180 OGLUM01G35250 OGLUM01G40230 OGLUM04G15450 OGLUM01G06550 OGLUM05G02130 OGLUM09G03820 OGLUM10G01840 OGLUM05G23560 OGLUM04G00470 OGLUM05G20140 OGLUM07G13170 OGLUM08G01000
OGLUM04G24540 OGLUM03G05790 OGLUM05G18610 OGLUM12G07450 OGLUM03G13140 OGLUM05G05190 OGLUM08G17830 OGLUM10G06710 OGLUM03G36720 OGLUM11G03500 OGLUM06G08720 OGLUM08G19040 OGLUM12G10380 OGLUM03G39800 OGLUM02G10540 OGLUM11G07930 OGLUM11G19290 OGLUM01G26560 OGLUM11G10740 OGLUM04G02390 OGLUM01G50170 OGLUM05G26280 OGLUM12G14000 OGLUM04G10050 OGLUM11G04470
OGLUM02G33480 OGLUM06G21650 OGLUM05G22600 OGLUM11G16020 OGLUM06G23070 OGLUM08G24090 OGLUM05G03010 OGLUM06G19130 OGLUM07G04130 OGLUM03G40800 OGLUM06G22530 OGLUM05G17420 EPlOGLuG00000000286 OGLUM02G23010 OGLUM02G32580 OGLUM03G14680 OGLUM06G06470 OGLUM04G08570 OGLUM01G13820 OGLUM07G04080 OGLUM10G02110 OGLUM04G15880 OGLUM12G18120 OGLUM04G30300 OGLUM02G22480
OGLUM01G44820 OGLUM03G27920 OGLUM09G20140 OGLUM01G36940 OGLUM04G13390 OGLUM08G13250 OGLUM02G26500 OGLUM03G08040 OGLUM01G24400 OGLUM02G34140 OGLUM07G12060 OGLUM05G06030 OGLUM01G21010 OGLUM03G37800 OGLUM09G00700 OGLUM06G18470 OGLUM02G10110 OGLUM06G20820 OGLUM11G03950 OGLUM01G32750 OGLUM09G03840 OGLUM10G10180 OGLUM01G25100 OGLUM03G30110 OGLUM05G00720
OGLUM04G04670 OGLUM07G09160 OGLUM06G10010 OGLUM01G06570 OGLUM10G12080 OGLUM05G01700 OGLUM10G02810 OGLUM03G28450 OGLUM08G10680 OGLUM01G47240 OGLUM06G06020 OGLUM02G21950 OGLUM11G20830 OGLUM02G31970 OGLUM08G10610 EPlOGLuG00000002443 OGLUM02G27630 OGLUM09G00780 OGLUM07G02680 OGLUM12G02840 OGLUM04G14730 OGLUM02G02730 OGLUM09G03790 OGLUM03G08010 OGLUM03G34230
OGLUM02G18530 OGLUM02G09440 EPlOGLuG00000000629 OGLUM11G03460 OGLUM06G26800 OGLUM07G05620 OGLUM07G04520 OGLUM02G20550 OGLUM05G20910 OGLUM05G25550 OGLUM06G23080 OGLUM11G07190 OGLUM08G10730 OGLUM04G30080 OGLUM08G10650 OGLUM08G15760 OGLUM11G10700 OGLUM08G24770 OGLUM12G16810 OGLUM09G15720 OGLUM05G27160 OGLUM09G21030 OGLUM08G01870 OGLUM09G17950 OGLUM10G07520
OGLUM12G05570 OGLUM03G27380 OGLUM04G14450 OGLUM11G03570 OGLUM02G05000 OGLUM02G19840 OGLUM08G05260 OGLUM02G32870 OGLUM07G01520 OGLUM01G31630 OGLUM02G21670 OGLUM03G39520 OGLUM11G00040 OGLUM08G05850 OGLUM01G00290 OGLUM12G13710 OGLUM01G13290 OGLUM01G48880 OGLUM03G09350 OGLUM12G09240 OGLUM01G11910 OGLUM04G11940 OGLUM02G19170 OGLUM01G40950 OGLUM01G17110
OGLUM06G19350 OGLUM07G25360 OGLUM01G08480 OGLUM06G17160 OGLUM03G33960 OGLUM05G08510 OGLUM05G24100 OGLUM08G16910 OGLUM01G10520 OGLUM06G26810 OGLUM06G26530 OGLUM03G14700 OGLUM06G20010 OGLUM08G19390 OGLUM10G15240 OGLUM02G32400 OGLUM11G13840 OGLUM04G16510 OGLUM07G00130 OGLUM06G22070 OGLUM06G10910 OGLUM07G15340 OGLUM07G06430 OGLUM02G25710 OGLUM06G09970
OGLUM07G27410 OGLUM05G29070 OGLUM04G07030 OGLUM05G29550 OGLUM12G13290 OGLUM02G11410 EPlOGLuG00000002652 OGLUM03G40200 OGLUM08G06060 OGLUM05G14510 OGLUM04G26570 OGLUM01G04360 OGLUM10G03110 OGLUM11G11240 OGLUM01G18810 OGLUM06G29530 OGLUM03G34840 OGLUM03G35310 OGLUM03G33930 OGLUM06G14210 OGLUM03G36190 OGLUM04G24690 OGLUM02G10580 OGLUM01G20170 OGLUM07G26660
OGLUM02G08090 OGLUM02G32620 OGLUM02G15230 OGLUM03G31120 OGLUM09G10710 OGLUM01G18100 OGLUM03G17160 OGLUM03G17620 OGLUM03G26790 OGLUM10G13930 OGLUM09G17180 OGLUM11G00430 OGLUM10G08930 OGLUM02G03360 OGLUM12G19000 OGLUM06G09850 OGLUM12G07480 OGLUM09G14600 OGLUM09G03990 OGLUM09G18930 OGLUM05G29520 OGLUM08G16980 OGLUM05G20640 OGLUM04G27930 OGLUM03G18690
OGLUM08G03990 OGLUM04G16800 OGLUM02G33520 OGLUM03G07890 OGLUM03G39610 OGLUM08G03920 OGLUM02G07700 OGLUM06G22640 EPlOGLuG00000000301 OGLUM01G30190 OGLUM05G06340 OGLUM12G18590 OGLUM11G03960 OGLUM03G04210 OGLUM09G08830 OGLUM12G09230 OGLUM02G29700 OGLUM04G16290 OGLUM08G19030 OGLUM01G12280 OGLUM10G12960 OGLUM07G00140 OGLUM03G08430 OGLUM02G38460 OGLUM01G45390
OGLUM01G50220 OGLUM03G19440 OGLUM07G16120 OGLUM03G09560 OGLUM03G21880 OGLUM02G30150 OGLUM05G02370 OGLUM12G15350 OGLUM12G10860 OGLUM03G30230 OGLUM08G04610 OGLUM03G22320 OGLUM11G16030 OGLUM09G17380 OGLUM02G25570 OGLUM08G08380 OGLUM03G40550 OGLUM11G02610 OGLUM02G07730 OGLUM01G37060 OGLUM07G02880 OGLUM02G24630 OGLUM12G07730 OGLUM02G18780 EPlOGLuG00000001782
OGLUM02G18540 OGLUM05G06820 OGLUM05G15180 OGLUM10G15880 OGLUM06G24770 OGLUM02G04890 OGLUM03G20650 OGLUM03G05520 EPlOGLuG00000003108 OGLUM01G32880 OGLUM06G19340 OGLUM06G22940 OGLUM03G21730 OGLUM02G21070 OGLUM02G03280 OGLUM01G17570 OGLUM10G14840 OGLUM09G00830 OGLUM05G06250 OGLUM04G29590 OGLUM02G32810 OGLUM07G03210 OGLUM03G06950 OGLUM02G27790 OGLUM04G09600
OGLUM02G09140 OGLUM01G21470 OGLUM07G07740 OGLUM01G20940 OGLUM11G01900 OGLUM12G21460 OGLUM10G18100 OGLUM08G16220 EPlOGLuG00000002909 OGLUM02G23620 OGLUM05G24160 OGLUM05G11270 OGLUM05G26510 OGLUM07G20600 OGLUM05G13890 OGLUM08G07800 OGLUM02G20710 OGLUM05G11300 OGLUM01G26140 OGLUM01G13280 OGLUM03G15010 OGLUM03G00120 OGLUM01G43210 OGLUM05G06560 OGLUM04G22720
OGLUM03G05740 OGLUM06G25040 OGLUM09G19110 OGLUM12G01710 OGLUM01G15450 OGLUM04G17930 OGLUM12G21880 OGLUM03G40990 OGLUM02G23610 OGLUM04G10500 OGLUM04G28340 OGLUM06G04840 OGLUM08G25370 OGLUM04G26530 OGLUM06G16130 OGLUM01G44890 OGLUM08G08230 OGLUM10G16060 OGLUM03G37390 OGLUM09G07220 OGLUM02G23380 EPlOGLuG00000001095 OGLUM02G23500 OGLUM12G04570 OGLUM07G27120
OGLUM07G19000 OGLUM12G21040 OGLUM09G04100 EPlOGLuG00000001563 OGLUM07G21040 OGLUM03G04650 OGLUM04G14410 OGLUM09G12650 OGLUM03G03480 OGLUM06G21230 OGLUM06G29800 OGLUM02G33770 OGLUM04G12610 OGLUM09G20300 OGLUM05G13300 OGLUM03G14330 OGLUM09G17750 OGLUM10G14190 OGLUM05G21660 OGLUM01G30950 OGLUM10G16730 OGLUM04G17080 OGLUM04G26960 OGLUM12G04010 OGLUM01G48320
OGLUM08G17500 OGLUM02G01640 OGLUM10G13700 OGLUM11G07320 OGLUM04G09890 OGLUM06G04590 OGLUM01G38400 OGLUM07G22270 OGLUM06G06060 OGLUM01G32240 OGLUM03G27370 OGLUM07G03370 OGLUM08G08580 OGLUM02G37720 OGLUM03G36460 OGLUM04G08670 OGLUM01G36710 OGLUM11G16910 OGLUM03G28300 OGLUM08G03510 OGLUM03G40620 OGLUM02G22120 OGLUM11G14030 OGLUM03G14940 OGLUM06G17140
OGLUM04G15310 OGLUM05G10320 OGLUM03G16640 OGLUM07G13820 OGLUM07G23100 OGLUM03G12700 OGLUM11G06420 OGLUM06G14010 OGLUM09G12860 OGLUM05G14280 OGLUM05G06130 OGLUM10G17200 OGLUM01G39490 OGLUM07G03200 OGLUM03G24150 OGLUM07G14380 OGLUM09G08560 OGLUM09G15440 OGLUM02G12970 OGLUM04G05540 OGLUM06G08380 OGLUM02G22190 OGLUM04G16090 OGLUM12G00620 OGLUM03G05420
OGLUM10G03600 OGLUM10G17670 OGLUM01G26400 OGLUM01G40760 OGLUM06G21370 OGLUM11G05780 OGLUM07G09920 OGLUM09G13610 OGLUM01G09330 OGLUM09G09500 OGLUM01G00880 OGLUM06G04340 OGLUM06G11920 OGLUM03G34800 OGLUM06G29300 OGLUM04G08120 OGLUM09G15200 OGLUM02G23540 OGLUM09G18920 OGLUM04G14810 OGLUM02G12420 OGLUM03G27170 OGLUM10G18030 OGLUM02G00090 OGLUM10G12440
OGLUM07G27050 OGLUM01G46320 OGLUM01G02970 OGLUM03G13560 OGLUM02G36370 OGLUM04G25360 OGLUM10G12730 OGLUM06G04000 OGLUM03G30560 OGLUM06G01640 OGLUM02G01080 OGLUM04G29860 OGLUM08G15960 OGLUM06G25340 OGLUM03G24840 OGLUM03G00320 OGLUM07G13750 OGLUM07G00550 OGLUM05G18470 OGLUM08G12340 EPlOGLuG00000002343 OGLUM02G36040 OGLUM02G23120 OGLUM08G25410 OGLUM12G19930
OGLUM01G43820 OGLUM11G20090 OGLUM02G05620 OGLUM08G22860 OGLUM09G16990 OGLUM07G02620 OGLUM06G10970 OGLUM05G03720 OGLUM02G19510 OGLUM08G14240 OGLUM12G11470 OGLUM01G24450 OGLUM11G22130 EPlOGLuG00000003218 OGLUM08G21790 OGLUM10G00120 OGLUM08G07750 OGLUM03G19460 OGLUM07G26300 OGLUM11G03050 OGLUM02G02500 OGLUM02G30700 OGLUM04G09960 OGLUM12G16190 OGLUM07G20060
OGLUM05G18650 OGLUM01G28470 OGLUM08G10640 OGLUM02G15650 OGLUM01G05970 OGLUM02G31470 OGLUM09G20500 OGLUM06G18040 OGLUM08G16130 OGLUM11G04560 OGLUM01G39400 OGLUM09G12410 OGLUM12G16560 OGLUM02G06590 OGLUM02G22850 OGLUM01G26780 OGLUM01G45460 OGLUM05G26840 OGLUM01G29140 OGLUM08G24960 OGLUM09G10910 OGLUM03G14260 OGLUM01G45960 OGLUM11G01120 OGLUM11G19110
OGLUM01G10150 EPlOGLuG00000002208 OGLUM02G23850 OGLUM08G11360 OGLUM08G04800 OGLUM03G26110 OGLUM01G08780 OGLUM09G01330 OGLUM06G25100 OGLUM07G17190 EPlOGLuG00000000253 OGLUM05G07280 OGLUM05G02730 OGLUM05G17990 OGLUM02G11480 OGLUM11G06820 OGLUM07G25210 OGLUM06G24180 OGLUM10G11010 OGLUM06G09530 OGLUM03G09960 OGLUM08G24180 OGLUM10G02770 OGLUM02G03420 OGLUM10G08420
OGLUM02G00630 OGLUM02G36590 OGLUM03G02810 OGLUM03G18480 EPlOGLuG00000001356 OGLUM12G01600 OGLUM07G24340 OGLUM03G10010 OGLUM01G28940 OGLUM10G02130 OGLUM11G15670 OGLUM02G01450 OGLUM06G05250 OGLUM01G20900 OGLUM02G03330 OGLUM08G13010 OGLUM03G14270 OGLUM05G27570 OGLUM01G12710 OGLUM04G08520 OGLUM05G03020 OGLUM01G28770 OGLUM03G14170 OGLUM06G28470 OGLUM03G23610
OGLUM03G12080 OGLUM08G02470 OGLUM09G15740 OGLUM03G01620 OGLUM02G05660 OGLUM03G07520 OGLUM05G21700 OGLUM09G18270 OGLUM01G05800 OGLUM05G28760 OGLUM08G19020 OGLUM11G10960 OGLUM08G08100 OGLUM10G19810 OGLUM02G34640 OGLUM01G24160 OGLUM03G21000 OGLUM05G11680 OGLUM02G32710 OGLUM03G05810 OGLUM07G26160 OGLUM03G09840 OGLUM02G01830 OGLUM11G05520 OGLUM01G45600
OGLUM07G19760 OGLUM11G03220 OGLUM02G01570 OGLUM05G17890 OGLUM07G23550 OGLUM03G13190 OGLUM02G26960 OGLUM03G32030 OGLUM05G25380 OGLUM07G03890 OGLUM04G16150 OGLUM06G11290 OGLUM01G02770 OGLUM07G01540 OGLUM10G19040 OGLUM05G03900 OGLUM01G15920 OGLUM02G24540 OGLUM12G08880 OGLUM10G11950 OGLUM03G10340 OGLUM10G13680 OGLUM01G18600 OGLUM10G05830 OGLUM09G12990
OGLUM12G20190 OGLUM04G04270 OGLUM11G08180 OGLUM12G21640 OGLUM03G01500 OGLUM02G18110 OGLUM10G14220 OGLUM05G02040 OGLUM08G23410 OGLUM03G30250 OGLUM01G12100 OGLUM01G06770 OGLUM04G22910 OGLUM04G26810 OGLUM09G17600 OGLUM10G03510 OGLUM07G12850 OGLUM05G03160 OGLUM08G00850 OGLUM01G49100 OGLUM06G12780 OGLUM02G23970 OGLUM03G23430 OGLUM08G09120 OGLUM06G07390
OGLUM11G15490 OGLUM02G21780 OGLUM05G22810 OGLUM06G13730 OGLUM05G28530 OGLUM01G28550 OGLUM06G14750 OGLUM04G28880 OGLUM02G26230 OGLUM03G09550 OGLUM07G17810 OGLUM02G22800 OGLUM05G06080 OGLUM01G33980 OGLUM12G03910 OGLUM12G14950 OGLUM02G11770 OGLUM05G27060 OGLUM09G09970 OGLUM04G02020 OGLUM01G25500 OGLUM03G08130 OGLUM07G17890 OGLUM07G03240 OGLUM11G19180
OGLUM03G05580 OGLUM08G08530 OGLUM04G15010 OGLUM04G27170 OGLUM10G18970 OGLUM05G09650 OGLUM06G24430 OGLUM04G17980 OGLUM03G38120 OGLUM07G07750 OGLUM11G02580 OGLUM01G06750 OGLUM07G03380 OGLUM03G10280 OGLUM07G05580 OGLUM05G12200 OGLUM01G11990 OGLUM11G05620 OGLUM08G19290 OGLUM04G26830 OGLUM01G08100 OGLUM02G24550 OGLUM07G06480 OGLUM10G14350 EPlOGLuG00000001283
OGLUM10G10470 OGLUM01G01540 OGLUM01G41630 OGLUM01G37290 OGLUM08G02390 OGLUM06G29290 OGLUM05G29180 OGLUM04G29650 OGLUM01G40290 OGLUM06G10860 OGLUM12G19260 OGLUM01G01310 OGLUM02G34340 OGLUM03G36150 OGLUM03G15800 OGLUM06G20080 OGLUM01G22710 OGLUM02G04610 OGLUM01G21610 OGLUM11G09620 OGLUM08G08610 OGLUM05G09390 OGLUM05G14120 EPlOGLuG00000002439 OGLUM04G24960
OGLUM05G00200 OGLUM01G22190 OGLUM05G07870 OGLUM04G25830 OGLUM06G20730 EPlOGLuG00000003217 OGLUM06G04270 OGLUM06G13910 OGLUM02G29090 OGLUM03G37030 OGLUM01G39340 OGLUM03G07300 OGLUM05G20040 OGLUM03G12170 OGLUM08G19580 OGLUM07G24530 OGLUM08G11350 OGLUM05G08750 OGLUM10G08250 OGLUM07G17150 OGLUM02G28970 OGLUM03G39440 OGLUM10G13260 OGLUM03G01260 OGLUM02G20470
OGLUM09G14920 OGLUM04G10920 OGLUM06G14050 OGLUM01G29530 OGLUM02G08960 OGLUM06G05000 OGLUM09G16320 OGLUM01G40650 OGLUM10G09980 OGLUM08G16600 OGLUM07G08910 OGLUM02G21900 OGLUM02G14070 OGLUM08G18720 OGLUM09G17910 OGLUM02G13470 OGLUM08G07290 OGLUM06G19930 OGLUM09G05230 OGLUM01G39190 EPlOGLuG00000000842 OGLUM11G13790 OGLUM01G22140 OGLUM12G15730 OGLUM07G16330
OGLUM01G36400 OGLUM01G40070 OGLUM05G28080 OGLUM10G08240 OGLUM11G22260 OGLUM02G12360 OGLUM12G07270 OGLUM10G11330 OGLUM04G23150 OGLUM07G01380 OGLUM02G12910 OGLUM06G00990 OGLUM02G27550 OGLUM09G18360 OGLUM03G36330 OGLUM01G35190 OGLUM01G27320 OGLUM05G05220 OGLUM08G08740 OGLUM04G24620 OGLUM12G19880 OGLUM07G05490 OGLUM01G07280 OGLUM03G28950 OGLUM01G29860
OGLUM06G03450 OGLUM01G04870 OGLUM07G08920 OGLUM09G14750 OGLUM02G00120 OGLUM10G09680 OGLUM01G15220 OGLUM04G05980 OGLUM01G29960 OGLUM03G08210 OGLUM03G33810 OGLUM12G09670 OGLUM01G24230 OGLUM05G04700 OGLUM11G21750 OGLUM12G00800 OGLUM01G13990 OGLUM01G42620 OGLUM03G18530 OGLUM10G02390 OGLUM12G03720 OGLUM06G24060 OGLUM02G21340 OGLUM01G15000 OGLUM04G03460
OGLUM03G02220 OGLUM08G00620 OGLUM02G01980 OGLUM10G17960 OGLUM08G16950 OGLUM09G10050 OGLUM03G14770 OGLUM10G01670 OGLUM11G08560 OGLUM01G23390 OGLUM01G07830 OGLUM01G07420 OGLUM05G14380 OGLUM07G15410 OGLUM07G10930 OGLUM08G02790 OGLUM04G04330 OGLUM06G13890 OGLUM02G07210 OGLUM06G19450 OGLUM06G16770 OGLUM06G18550 OGLUM01G07810 OGLUM01G15790 OGLUM02G27070
EPlOGLuG00000002535 OGLUM11G00650 OGLUM01G14350 OGLUM11G03860 OGLUM12G17280 OGLUM09G00860 OGLUM02G16320 OGLUM01G35130 OGLUM08G18660 OGLUM02G23390 OGLUM05G06140 OGLUM01G16300 OGLUM07G12620 OGLUM08G19530 OGLUM07G01120 OGLUM01G23410 OGLUM01G33030 OGLUM01G45840 OGLUM05G00240 OGLUM09G03720 OGLUM08G10240 OGLUM07G22180 OGLUM07G18420 OGLUM09G17780 OGLUM09G10040
OGLUM08G17340 OGLUM02G20760 OGLUM02G21410 OGLUM12G05250 OGLUM01G34380 OGLUM09G21260 OGLUM07G14760 OGLUM05G13110 OGLUM04G28150 OGLUM06G12000 OGLUM07G00930 OGLUM08G15450 OGLUM08G18510 OGLUM01G14850 OGLUM03G11940 OGLUM07G27250 OGLUM11G13410 OGLUM11G00320 OGLUM10G03780 OGLUM02G10480 OGLUM11G15850 OGLUM02G11380 OGLUM01G11440 OGLUM12G17540 OGLUM09G08870
OGLUM03G05500 OGLUM02G30860 OGLUM05G21110 OGLUM08G20990 OGLUM05G18940 OGLUM07G18850 OGLUM03G40020 OGLUM02G16870 OGLUM07G03730 OGLUM07G16380 OGLUM02G10700 OGLUM12G15000 OGLUM06G28670 OGLUM08G09130 OGLUM01G46100 OGLUM06G05750 OGLUM06G11230 OGLUM08G22000 OGLUM06G20130 OGLUM02G06070 OGLUM08G11940 OGLUM03G39670 OGLUM06G25520 OGLUM03G02640 OGLUM03G25310
OGLUM12G20990 OGLUM12G17730 OGLUM12G17610 OGLUM03G18460 OGLUM09G10580 OGLUM01G45440 OGLUM05G14100 OGLUM05G12000 OGLUM03G32040 OGLUM12G09150 OGLUM06G16760 OGLUM12G16320 OGLUM02G24240 OGLUM02G37460 OGLUM06G02640 OGLUM05G17750 OGLUM11G07600 OGLUM02G13160 OGLUM02G37180 OGLUM02G10550 OGLUM08G17010 OGLUM09G04710 OGLUM01G17460 OGLUM12G19560 OGLUM03G04470
OGLUM07G09930 OGLUM12G18340 OGLUM08G09110 OGLUM12G09440 OGLUM01G10260 OGLUM07G25220 OGLUM03G38250 OGLUM07G03540 OGLUM01G36140 OGLUM08G11130 OGLUM11G05920 OGLUM08G19210 OGLUM09G05260 OGLUM09G04090 OGLUM02G27830 OGLUM09G19330 OGLUM02G07080 OGLUM05G16180 OGLUM10G04890 OGLUM03G07980 OGLUM02G25460 OGLUM03G40680 OGLUM05G25280 OGLUM07G14830 OGLUM05G02080
OGLUM08G00800 OGLUM09G10750 OGLUM07G19260 OGLUM02G27120 OGLUM09G18510 OGLUM05G08050 OGLUM07G05440 OGLUM06G19610 OGLUM02G30290 OGLUM06G24320 OGLUM04G15870 OGLUM02G05120 OGLUM02G20680 OGLUM01G20370 OGLUM11G14080 OGLUM04G17940 OGLUM04G18770 OGLUM10G19080 OGLUM11G20450 OGLUM05G23750 OGLUM05G28520 OGLUM01G49060 OGLUM02G10900 OGLUM03G08480 OGLUM03G07100
OGLUM06G17370 OGLUM02G31710 OGLUM04G15150 OGLUM04G24360 OGLUM10G19690 OGLUM12G02010 OGLUM02G00840 OGLUM04G21890 OGLUM07G09350 OGLUM01G41460 OGLUM09G03750 OGLUM10G18010 OGLUM03G26600 OGLUM05G03930 OGLUM08G23120 OGLUM04G02310 OGLUM05G21220 OGLUM06G11000 EPlOGLuG00000002362 OGLUM07G13670 OGLUM02G27660 OGLUM06G26040 OGLUM07G07210 EPlOGLuG00000000329 OGLUM06G07750
OGLUM12G17740 OGLUM02G03620 OGLUM01G32340 OGLUM11G03270 OGLUM06G25240 OGLUM01G12220 OGLUM06G16430 OGLUM11G05490 OGLUM06G06570 OGLUM11G17810 OGLUM01G18910 OGLUM10G00060 OGLUM02G22210 OGLUM09G10470 OGLUM03G09070 OGLUM10G02290 OGLUM08G05280 OGLUM07G19060 OGLUM03G17980 OGLUM03G17280 OGLUM01G17500 OGLUM01G19110 OGLUM06G04110 OGLUM07G25160 OGLUM04G16390
OGLUM02G28200 OGLUM07G09830 OGLUM05G07150 OGLUM03G41080 OGLUM07G04430 OGLUM05G15230 OGLUM09G06210 OGLUM01G33860 OGLUM10G11350 OGLUM03G35840 OGLUM06G27420 OGLUM07G03960 OGLUM07G16870 OGLUM03G09610 OGLUM06G04750 OGLUM03G40060 OGLUM12G03120 OGLUM09G20750 OGLUM01G00650 OGLUM02G26690 OGLUM11G07750 OGLUM01G16540 OGLUM08G16470 OGLUM05G06240 OGLUM10G11980
OGLUM03G38500 OGLUM03G31250 OGLUM06G14150 OGLUM06G04610 OGLUM01G19830 OGLUM09G17010 OGLUM07G14150 OGLUM08G00210 OGLUM12G04370 OGLUM04G07640 OGLUM03G29500 OGLUM09G15920 OGLUM09G15640 OGLUM09G06240 OGLUM05G06160 OGLUM05G18480 OGLUM06G12790 OGLUM06G08330 OGLUM01G10920 OGLUM08G06540 OGLUM04G28160 OGLUM07G09140 OGLUM07G07730 OGLUM05G06770 OGLUM05G06850
OGLUM06G02530 OGLUM01G01610 OGLUM09G06400 OGLUM03G10270 OGLUM09G15460 OGLUM09G16190 OGLUM12G16260 OGLUM07G19230 OGLUM08G09500 OGLUM07G15360 OGLUM02G01760 OGLUM02G05230 OGLUM01G11430 OGLUM05G16690 OGLUM08G04920 OGLUM07G19600 OGLUM03G11170 OGLUM07G01460 OGLUM03G29450 OGLUM01G35550 OGLUM07G22130 OGLUM02G09430 OGLUM03G19780 OGLUM09G06580 OGLUM01G08830
OGLUM12G05880 OGLUM06G15440 OGLUM04G15530 OGLUM04G19210 OGLUM08G16180 OGLUM11G03010 OGLUM01G24790 OGLUM08G09210 OGLUM07G10970 OGLUM03G21670 OGLUM01G13030 OGLUM09G03260 OGLUM07G18970 OGLUM04G07830 OGLUM03G18330 OGLUM05G17380 OGLUM09G14330 OGLUM01G49660 OGLUM03G27790 OGLUM05G24010 OGLUM11G08500 OGLUM02G25060 OGLUM07G15820 OGLUM01G32580 OGLUM06G21790
OGLUM04G09350 OGLUM06G07830 OGLUM05G03990 OGLUM02G02790 OGLUM08G01970 EPlOGLuG00000000659 OGLUM11G02070 OGLUM12G07540 OGLUM07G25730 OGLUM05G10500 OGLUM02G21040 OGLUM04G10080 OGLUM06G16700 OGLUM03G34780 OGLUM04G01830 OGLUM10G12270 OGLUM01G49170 OGLUM06G02580 OGLUM03G34430 OGLUM05G02720 EPlOGLuG00000000295 OGLUM02G20930 OGLUM07G06150 OGLUM10G04120 OGLUM05G11670
OGLUM03G27230 OGLUM01G01420 OGLUM01G49540 OGLUM05G03580 OGLUM03G24810 OGLUM12G21930 OGLUM01G06760 OGLUM02G12710 OGLUM07G00960 OGLUM10G16230 OGLUM02G31610 OGLUM07G17490 OGLUM07G04300 OGLUM08G25440 OGLUM12G15820 OGLUM02G38680 OGLUM11G12800 OGLUM01G01440 OGLUM03G02790 OGLUM11G01640 OGLUM01G00040 OGLUM06G28080 OGLUM07G06370 OGLUM11G05180 OGLUM02G11580
OGLUM02G27470 OGLUM02G34720 OGLUM01G07390 OGLUM10G17940 OGLUM02G37150 OGLUM11G15520 OGLUM03G04250 OGLUM12G10820 OGLUM02G00010 OGLUM10G15450 EPlOGLuG00000001207 OGLUM02G20050 OGLUM01G15520 OGLUM10G01930 OGLUM01G49940 OGLUM04G14400 OGLUM02G28110 OGLUM11G20640 OGLUM02G12040 OGLUM01G05360 OGLUM12G13080 OGLUM11G01890 OGLUM06G07340 EPlOGLuG00000001794 OGLUM11G13010
OGLUM02G05850 EPlOGLuG00000000450 OGLUM02G20430 OGLUM02G37260 OGLUM02G29650 OGLUM08G04380 OGLUM12G19550 OGLUM12G16140 EPlOGLuG00000000279 OGLUM12G07080 OGLUM04G15550 OGLUM07G06260 OGLUM09G06260 OGLUM04G26990 OGLUM03G26670 OGLUM04G25440 OGLUM03G18030 OGLUM08G24240 OGLUM03G36580 OGLUM01G07610 OGLUM09G10310 OGLUM06G27770 OGLUM03G13930 OGLUM06G10670 OGLUM03G13570
OGLUM05G23830 OGLUM11G10190 OGLUM11G04530 OGLUM01G09370 OGLUM11G21590 OGLUM03G41090 EPlOGLuG00000001868 OGLUM02G19850 OGLUM04G25470 OGLUM05G25210 OGLUM05G05060 OGLUM07G22500 OGLUM06G09600 OGLUM01G07350 OGLUM07G13570 OGLUM02G08470 OGLUM12G16300 OGLUM04G10380 OGLUM01G39720 OGLUM06G28680 OGLUM06G19400 OGLUM05G23180 OGLUM07G06590 OGLUM02G05030 OGLUM01G47100
OGLUM11G02800 OGLUM03G31610 OGLUM05G13760 OGLUM04G09310 OGLUM07G16340 OGLUM09G19670 OGLUM02G03500 OGLUM06G13660 OGLUM12G03190 OGLUM10G15940 OGLUM02G34900 OGLUM05G00040 OGLUM02G12830 OGLUM10G15970 OGLUM08G03500 OGLUM06G28860 OGLUM09G17020 OGLUM04G00750 OGLUM03G32920 OGLUM03G29130 OGLUM07G12210 OGLUM12G01860 OGLUM03G06420 OGLUM11G07380 OGLUM08G11790
OGLUM08G19690 OGLUM04G10950 OGLUM12G14290 OGLUM06G08210 OGLUM04G20090 OGLUM06G21670 OGLUM07G10270 OGLUM03G34040 OGLUM09G15340 OGLUM01G27040 EPlOGLuG00000002613 OGLUM10G08160 OGLUM03G19420 OGLUM09G00800 OGLUM05G01850 OGLUM02G21230 OGLUM03G27430 OGLUM11G17330 OGLUM02G26400 OGLUM10G19390 OGLUM05G10050 OGLUM07G10620 OGLUM06G07690 OGLUM10G08230 OGLUM01G31140
OGLUM09G19970 OGLUM01G29370 OGLUM08G16090 OGLUM05G25030 OGLUM10G09790 OGLUM06G09260 OGLUM07G25910 OGLUM01G29210 OGLUM02G03190 OGLUM02G27320 OGLUM06G08900 OGLUM07G03000 EPlOGLuG00000002232 OGLUM08G11800 OGLUM06G04120 OGLUM09G18570 OGLUM04G25760 OGLUM03G06490 OGLUM08G25150 OGLUM10G10120 EPlOGLuG00000000439 OGLUM02G01110 OGLUM03G38660 OGLUM06G07050 OGLUM05G27780
OGLUM06G24670 OGLUM07G00460 OGLUM05G24430 OGLUM03G12280 OGLUM06G25430 OGLUM02G29100 OGLUM01G43620 OGLUM02G03760 OGLUM06G01060 OGLUM04G03360 OGLUM02G06520 OGLUM06G02190 OGLUM07G16130 OGLUM01G43860 OGLUM08G02130 OGLUM09G20960 OGLUM03G33850 OGLUM01G12150 OGLUM12G20660 OGLUM09G18490 OGLUM06G27350 OGLUM05G26630 OGLUM10G10700 OGLUM12G05500 OGLUM12G11050
OGLUM06G02000 OGLUM11G10710 OGLUM11G00790 OGLUM06G11910 OGLUM04G21360 OGLUM01G01250 OGLUM05G04320 OGLUM11G12980 OGLUM06G09450 OGLUM03G32440 OGLUM07G05960 OGLUM06G00960 OGLUM04G13630 OGLUM01G38110 OGLUM01G09050 OGLUM02G20200 OGLUM04G06410 OGLUM07G01090 OGLUM09G02700 EPlOGLuG00000001072 OGLUM11G04590 OGLUM12G00020 OGLUM06G16420 OGLUM01G12910 OGLUM02G09160
OGLUM10G15120 OGLUM03G28710 OGLUM04G02000 OGLUM02G21260 OGLUM02G24950 OGLUM02G00510 OGLUM12G19870 OGLUM12G20310 OGLUM09G18800 OGLUM11G17350 OGLUM07G13600 OGLUM12G21430 OGLUM02G02950 OGLUM03G12000 OGLUM09G13860 OGLUM07G06360 OGLUM02G29970 OGLUM05G16230 OGLUM11G17230 OGLUM06G26640 OGLUM01G00120 OGLUM02G20070 OGLUM03G39150 OGLUM05G28800 OGLUM04G23270
OGLUM02G04850 OGLUM02G22610 OGLUM02G30510 OGLUM05G12920 OGLUM09G00330 OGLUM03G15480 OGLUM01G30390 OGLUM07G17380 OGLUM02G17910 OGLUM01G30770 OGLUM11G05480 EPlOGLuG00000000651 OGLUM12G00490 EPlOGLuG00000003468 OGLUM06G01590 OGLUM12G10680 OGLUM02G36930 OGLUM06G22140 OGLUM10G14620 OGLUM12G17260 OGLUM06G16810 OGLUM01G24680 OGLUM04G22120 OGLUM10G18520 OGLUM07G02810
OGLUM01G43610 OGLUM01G38750 OGLUM02G31030 OGLUM10G02280 OGLUM02G38660 OGLUM12G10180 OGLUM08G02000 OGLUM04G06580 OGLUM05G24310 OGLUM05G19500 OGLUM02G30930 OGLUM06G01770 OGLUM03G17810 OGLUM08G01940 OGLUM03G34890 OGLUM10G02320 OGLUM11G03760 OGLUM06G08560 OGLUM01G32700 OGLUM05G01690 OGLUM11G18790 OGLUM11G17560 OGLUM09G02580 OGLUM12G04090 OGLUM10G14920
